MapMan bin: Coenzyme metabolism > prenylquinone biosynthesis > ubiquinone biosynthesis > hexaprenyldihydroxybenzoate O-methyltransferase (COQ3)
Species: Marchantia polymorpha
Database: MapMan bin assignment (MapMan store resource 538)
Identifier: 7.8.3.2
Parent bin: Coenzyme metabolism > prenylquinone biosynthesis > ubiquinone biosynthesis

Genes assigned to this bin (1):
- mapoly0024s0082
